Regulon: glysoja_018820 targets (part 4 of 6)
Species: Glycine soja
Database: PlantRegMap
Method: promoter scan with the factor's binding motif, no further support

Genes with the motif in their promoter, continued:
glysoja_012698, glysoja_014949, glysoja_045400, glysoja_047201, glysoja_022488, glysoja_022883, glysoja_040303, glysoja_023271, glysoja_048636, glysoja_001607, glysoja_030803, glysoja_036764, glysoja_012163, glysoja_033128, glysoja_042608, glysoja_044063, glysoja_046469, glysoja_032188, glysoja_038284, glysoja_015789, glysoja_031018, glysoja_037207, glysoja_041622, glysoja_047020, glysoja_029832,
glysoja_038161, glysoja_030637, glysoja_028924, glysoja_007774, glysoja_002795, glysoja_021970, glysoja_026230, glysoja_013758, glysoja_036711, glysoja_023950, glysoja_036940, glysoja_019233, glysoja_001725, glysoja_022428, glysoja_007857, glysoja_046687, glysoja_049838, glysoja_031151, glysoja_001604, glysoja_045243, glysoja_016723, glysoja_029214, glysoja_020833, glysoja_022129, glysoja_004294,
glysoja_016942, glysoja_008463, glysoja_024618, glysoja_021491, glysoja_004902, glysoja_035798, glysoja_016388, glysoja_021365, glysoja_047490, glysoja_044662, glysoja_017120, glysoja_027326, glysoja_006453, glysoja_035192, glysoja_003637, glysoja_014405, glysoja_008457, glysoja_001261, glysoja_003110, glysoja_031305, glysoja_042473, glysoja_040703, glysoja_044499, glysoja_027922, glysoja_032029,
glysoja_011753, glysoja_040242, glysoja_012581, glysoja_048752, glysoja_014506, glysoja_018912, glysoja_047412, glysoja_008235, glysoja_015218, glysoja_017975, glysoja_049100, glysoja_036476, glysoja_019910, glysoja_032327, glysoja_018378, glysoja_046615, glysoja_029585, glysoja_045454, glysoja_034013, glysoja_042991, glysoja_010699, glysoja_026362, glysoja_036090, glysoja_036868, glysoja_024951,
glysoja_005547, glysoja_020452, glysoja_033290, glysoja_038784, glysoja_037050, glysoja_045929, glysoja_018868, glysoja_022103, glysoja_016643, glysoja_012149, glysoja_043106, glysoja_046153, glysoja_022096, glysoja_011064, glysoja_002045, glysoja_027194, glysoja_043529, glysoja_034980, glysoja_027494, glysoja_018428, glysoja_002546, glysoja_046229, glysoja_039233, glysoja_033569, glysoja_039854,
glysoja_045659, glysoja_027663, glysoja_042052, glysoja_049349, glysoja_028467, glysoja_017537, glysoja_003192, glysoja_040744, glysoja_048962, glysoja_024789, glysoja_042526, glysoja_022191, glysoja_046424, glysoja_003249, glysoja_022045, glysoja_027670, glysoja_023212, glysoja_008106, glysoja_014412, glysoja_021393, glysoja_032179, glysoja_001549, glysoja_030932, glysoja_006852, glysoja_032637,
glysoja_032830, glysoja_004946, glysoja_014121, glysoja_017966, glysoja_010960, glysoja_032286, glysoja_035524, glysoja_008849, glysoja_012810, glysoja_033941, glysoja_021128, glysoja_020014, glysoja_040247, glysoja_008844, glysoja_028665, glysoja_033072, glysoja_041219, glysoja_048571, glysoja_000399, glysoja_015948, glysoja_007276, glysoja_020349, glysoja_033857, glysoja_000921, glysoja_036046,
glysoja_025343, glysoja_045578, glysoja_003292, glysoja_024482, glysoja_027410, glysoja_003026, glysoja_037932, glysoja_015525, glysoja_012846, glysoja_013192, glysoja_043892, glysoja_020160, glysoja_036175, glysoja_000235, glysoja_027957, glysoja_033701, glysoja_000698, glysoja_024756, glysoja_043266, glysoja_031276, glysoja_000011, glysoja_048359, glysoja_027845, glysoja_024886, glysoja_040316,
glysoja_025218, glysoja_004851, glysoja_048345, glysoja_001161, glysoja_013031, glysoja_014130, glysoja_002312, glysoja_027582, glysoja_019367, glysoja_029420, glysoja_017568, glysoja_037116, glysoja_049898, glysoja_047508, glysoja_009365, glysoja_031104, glysoja_005996, glysoja_043938, glysoja_026681, glysoja_045016, glysoja_004434, glysoja_017416, glysoja_045341, glysoja_027633, glysoja_008446,
glysoja_014043, glysoja_043491, glysoja_013231, glysoja_024257, glysoja_037629, glysoja_032203, glysoja_046439, glysoja_047937, glysoja_036121, glysoja_000592, glysoja_005825, glysoja_008480, glysoja_005576, glysoja_026027, glysoja_026779, glysoja_041607, glysoja_029176, glysoja_008738, glysoja_048171, glysoja_035860, glysoja_022679, glysoja_048467, glysoja_039779, glysoja_032507, glysoja_006894,
glysoja_013966, glysoja_050003, glysoja_049387, glysoja_022995, glysoja_009047, glysoja_003234, glysoja_031089, glysoja_042845, glysoja_049800, glysoja_007832, glysoja_039242, glysoja_039515, glysoja_025325, glysoja_049874, glysoja_025517, glysoja_015519, glysoja_002453, glysoja_008847, glysoja_002543, glysoja_042309, glysoja_018854, glysoja_035124, glysoja_031604, glysoja_032805, glysoja_018965,
glysoja_022899, glysoja_034465, glysoja_019653, glysoja_036934, glysoja_005857, glysoja_028667, glysoja_031328, glysoja_029801, glysoja_023594, glysoja_050097, glysoja_036515, glysoja_010300, glysoja_021564, glysoja_012482, glysoja_019324, glysoja_042145, glysoja_012499, glysoja_013401, glysoja_033723, glysoja_041648, glysoja_002339, glysoja_042701, glysoja_029971, glysoja_011277, glysoja_028167,
glysoja_022259, glysoja_007860, glysoja_006173, glysoja_023577, glysoja_035565, glysoja_011864, glysoja_024623, glysoja_003936, glysoja_048411, glysoja_033800, glysoja_041781, glysoja_000576, glysoja_006681, glysoja_004475, glysoja_031712, glysoja_046414, glysoja_027559, glysoja_008041, glysoja_016969, glysoja_029457, glysoja_042540, glysoja_039065, glysoja_028535, glysoja_041827, glysoja_033418,
glysoja_038769, glysoja_025959, glysoja_033232, glysoja_011203, glysoja_019238, glysoja_037126, glysoja_049952, glysoja_031549, glysoja_029942, glysoja_010039, glysoja_018520, glysoja_032528, glysoja_006792, glysoja_027757, glysoja_030343, glysoja_011460, glysoja_030427, glysoja_036920, glysoja_017179, glysoja_026378, glysoja_029967, glysoja_011614, glysoja_008284, glysoja_012334, glysoja_012444,
glysoja_021728, glysoja_029708, glysoja_001954, glysoja_029297, glysoja_029925, glysoja_026061, glysoja_044647, glysoja_020481, glysoja_026333, glysoja_037615, glysoja_011272, glysoja_037011, glysoja_025759, glysoja_027826, glysoja_035303, glysoja_002504, glysoja_045957, glysoja_021091, glysoja_039843, glysoja_015161, glysoja_020348, glysoja_016858, glysoja_007355, glysoja_004510, glysoja_015269,
glysoja_028638, glysoja_014954, glysoja_026396, glysoja_027688, glysoja_047342, glysoja_046054, glysoja_008337, glysoja_018713, glysoja_014478, glysoja_023401, glysoja_032863, glysoja_008875, glysoja_026458, glysoja_025314, glysoja_000108, glysoja_018367, glysoja_020765, glysoja_047214, glysoja_019267, glysoja_035830, glysoja_006122, glysoja_003718, glysoja_018623, glysoja_021180, glysoja_015759,
glysoja_018680, glysoja_035732, glysoja_024340, glysoja_004018, glysoja_005898, glysoja_030199, glysoja_029937, glysoja_016197, glysoja_010579, glysoja_036096, glysoja_034058, glysoja_022487, glysoja_021320, glysoja_012977, glysoja_043544, glysoja_030395, glysoja_032304, glysoja_018149, glysoja_018802, glysoja_006955, glysoja_038061, glysoja_026508, glysoja_022004, glysoja_006362, glysoja_033330,
glysoja_002553, glysoja_047065, glysoja_046676, glysoja_035796, glysoja_021853, glysoja_012376, glysoja_044907, glysoja_037491, glysoja_021591, glysoja_030977, glysoja_049969, glysoja_018840, glysoja_007668, glysoja_040044, glysoja_021010, glysoja_041820, glysoja_041869, glysoja_002145, glysoja_025813, glysoja_008036, glysoja_042314, glysoja_036750, glysoja_010096, glysoja_036220, glysoja_023485,
glysoja_003756, glysoja_020148, glysoja_034329, glysoja_007867, glysoja_029371, glysoja_013992, glysoja_043327, glysoja_025182, glysoja_048337, glysoja_040181, glysoja_025450, glysoja_023143, glysoja_043696, glysoja_025096, glysoja_020555, glysoja_024456, glysoja_019543, glysoja_006893, glysoja_049647, glysoja_016485, glysoja_035560, glysoja_024695, glysoja_036654, glysoja_049946, glysoja_011364,
glysoja_018935, glysoja_024211, glysoja_002052, glysoja_037137, glysoja_044187, glysoja_029164, glysoja_000257, glysoja_008483, glysoja_001223, glysoja_014510, glysoja_010653, glysoja_039390, glysoja_035292, glysoja_049397, glysoja_039996, glysoja_030718, glysoja_008624, glysoja_021560, glysoja_026980, glysoja_027610, glysoja_046937, glysoja_036839, glysoja_013118, glysoja_028513, glysoja_035743,
glysoja_048148, glysoja_022367, glysoja_009522, glysoja_029472, glysoja_030760, glysoja_013133, glysoja_037309, glysoja_030759, glysoja_041529, glysoja_048354, glysoja_040994, glysoja_011607, glysoja_018006, glysoja_011672, glysoja_008955, glysoja_045084, glysoja_018003, glysoja_006687, glysoja_015885, glysoja_003691, glysoja_032514, glysoja_011686, glysoja_011552, glysoja_025919, glysoja_050228,
glysoja_034727, glysoja_039039, glysoja_001203, glysoja_013784, glysoja_011472, glysoja_034167, glysoja_028531, glysoja_018851, glysoja_030351, glysoja_043339, glysoja_012081, glysoja_017518, glysoja_046164, glysoja_011902, glysoja_002740, glysoja_007925, glysoja_040785, glysoja_049891, glysoja_018038, glysoja_011240, glysoja_035545, glysoja_044115, glysoja_019866, glysoja_042262, glysoja_034883,
glysoja_010821, glysoja_033521, glysoja_015032, glysoja_029863, glysoja_032765, glysoja_003125, glysoja_008555, glysoja_016124, glysoja_046421, glysoja_033190, glysoja_008441, glysoja_020458, glysoja_004256, glysoja_041930, glysoja_047608, glysoja_030825, glysoja_015374, glysoja_014459, glysoja_016235, glysoja_044024, glysoja_016463, glysoja_018366, glysoja_000503, glysoja_036642, glysoja_028886,
glysoja_003118, glysoja_041832, glysoja_013038, glysoja_026318, glysoja_034206, glysoja_028085, glysoja_022674, glysoja_037364, glysoja_041227, glysoja_032097, glysoja_049324, glysoja_033406, glysoja_025488, glysoja_035678, glysoja_025887, glysoja_007164, glysoja_030660, glysoja_041681, glysoja_019540, glysoja_000777, glysoja_009927, glysoja_001730, glysoja_022981, glysoja_019439, glysoja_018223,
glysoja_015304, glysoja_008536, glysoja_004727, glysoja_005303, glysoja_044015, glysoja_026060, glysoja_012054, glysoja_044154, glysoja_001000, glysoja_032898, glysoja_026634, glysoja_043401, glysoja_014996, glysoja_010284, glysoja_048379, glysoja_031463, glysoja_032354, glysoja_014044, glysoja_013802, glysoja_036874, glysoja_007945, glysoja_033976, glysoja_040671, glysoja_003663, glysoja_006330,
glysoja_016626, glysoja_027414, glysoja_012223, glysoja_037862, glysoja_017063, glysoja_001174, glysoja_012145, glysoja_001406, glysoja_010541, glysoja_014302, glysoja_015621, glysoja_006595, glysoja_036263, glysoja_020925, glysoja_024505, glysoja_021847, glysoja_018349, glysoja_012496, glysoja_010524, glysoja_048265, glysoja_010207, glysoja_044818, glysoja_033568, glysoja_015553, glysoja_018363,
glysoja_006024, glysoja_002150, glysoja_024882, glysoja_027091, glysoja_037097, glysoja_033510, glysoja_026715, glysoja_009860, glysoja_002646, glysoja_003881, glysoja_022765, glysoja_033675, glysoja_047466, glysoja_014200, glysoja_050229, glysoja_005260, glysoja_002373, glysoja_011832, glysoja_004453, glysoja_020915, glysoja_003262, glysoja_010511, glysoja_027306, glysoja_037919, glysoja_014699,
glysoja_028374, glysoja_018643, glysoja_039459, glysoja_011481, glysoja_032587, glysoja_038683, glysoja_015404, glysoja_045456, glysoja_019669, glysoja_048999, glysoja_007110, glysoja_015087, glysoja_011387, glysoja_036589, glysoja_043688, glysoja_046935, glysoja_012185, glysoja_037805, glysoja_016111, glysoja_025382, glysoja_002528, glysoja_009082, glysoja_042185, glysoja_000638, glysoja_031815,
glysoja_004402, glysoja_027700, glysoja_047089, glysoja_006418, glysoja_032318, glysoja_012488, glysoja_024430, glysoja_001092, glysoja_025718, glysoja_027308, glysoja_014690, glysoja_012256, glysoja_033495, glysoja_029652, glysoja_024715, glysoja_033169, glysoja_029168, glysoja_023208, glysoja_043088, glysoja_015708, glysoja_039916, glysoja_004412, glysoja_041984, glysoja_033692, glysoja_021507,
glysoja_024617, glysoja_014630, glysoja_033335, glysoja_044949, glysoja_006054, glysoja_028976, glysoja_015340, glysoja_000741, glysoja_005207, glysoja_029219, glysoja_031478, glysoja_019798, glysoja_029641, glysoja_024895, glysoja_003267, glysoja_035112, glysoja_034171, glysoja_021368, glysoja_050343, glysoja_047825, glysoja_046821, glysoja_021632, glysoja_003494, glysoja_043967, glysoja_004080,
glysoja_018573, glysoja_040299, glysoja_034378, glysoja_030954, glysoja_043148, glysoja_019063, glysoja_032451, glysoja_013256, glysoja_021691, glysoja_014614, glysoja_035346, glysoja_033614, glysoja_029153, glysoja_032561, glysoja_039454, glysoja_038536, glysoja_000889, glysoja_031659, glysoja_044934, glysoja_001736, glysoja_035296, glysoja_000053, glysoja_041821, glysoja_047216, glysoja_011592,
glysoja_015915, glysoja_037306, glysoja_028842, glysoja_041585, glysoja_014846, glysoja_036549, glysoja_033221, glysoja_027698, glysoja_012495, glysoja_044947, glysoja_033322, glysoja_011163, glysoja_041644, glysoja_018538, glysoja_028149, glysoja_024690, glysoja_026687, glysoja_032222, glysoja_001259, glysoja_039409, glysoja_035748, glysoja_008380, glysoja_003997, glysoja_039384, glysoja_017633,
glysoja_020179, glysoja_046498, glysoja_038342, glysoja_022898, glysoja_011953, glysoja_038405, glysoja_002686, glysoja_038752, glysoja_005452, glysoja_015345, glysoja_021715, glysoja_025495, glysoja_009617, glysoja_009626, glysoja_042479, glysoja_032848, glysoja_045503, glysoja_003299, glysoja_037271, glysoja_022757, glysoja_046788, glysoja_023374, glysoja_035744, glysoja_008650, glysoja_002718,
glysoja_000989, glysoja_047217, glysoja_035571, glysoja_043673, glysoja_026075, glysoja_011424, glysoja_046115, glysoja_019536, glysoja_027401, glysoja_004155, glysoja_012931, glysoja_038055, glysoja_021553, glysoja_010204, glysoja_018032, glysoja_039072, glysoja_030111, glysoja_038852, glysoja_002120, glysoja_004897, glysoja_032186, glysoja_025998, glysoja_005758, glysoja_034185, glysoja_040199,
glysoja_011581, glysoja_030316, glysoja_039313, glysoja_046287, glysoja_041578, glysoja_031824, glysoja_021423, glysoja_048346, glysoja_001664, glysoja_022720, glysoja_048296, glysoja_013777, glysoja_014488, glysoja_013266, glysoja_033516, glysoja_006419, glysoja_034535, glysoja_008715, glysoja_043808, glysoja_011569, glysoja_024595, glysoja_005845, glysoja_028954, glysoja_044430, glysoja_036370,
glysoja_004340, glysoja_036467, glysoja_008953, glysoja_047809, glysoja_036720, glysoja_031026, glysoja_038466, glysoja_045663, glysoja_046540, glysoja_046745, glysoja_013215, glysoja_017833, glysoja_037394, glysoja_011355, glysoja_022522, glysoja_043603, glysoja_045887, glysoja_008560, glysoja_010386, glysoja_006272, glysoja_009465, glysoja_028751, glysoja_016905, glysoja_027497, glysoja_015649,
glysoja_030911, glysoja_029101, glysoja_045970, glysoja_022416, glysoja_007992, glysoja_031609, glysoja_026761, glysoja_010437, glysoja_012679, glysoja_043575, glysoja_020660, glysoja_010223, glysoja_047976, glysoja_041232, glysoja_004737, glysoja_022480, glysoja_044920, glysoja_041568, glysoja_048132, glysoja_007837, glysoja_019911, glysoja_009733, glysoja_042937, glysoja_041020, glysoja_026855,
glysoja_024907, glysoja_025835, glysoja_045488, glysoja_005508, glysoja_042328, glysoja_016399, glysoja_022483, glysoja_039608, glysoja_009830, glysoja_019662, glysoja_040400, glysoja_013801, glysoja_046764, glysoja_037780, glysoja_043045, glysoja_047014, glysoja_028545, glysoja_022848, glysoja_017102, glysoja_021583, glysoja_020607, glysoja_000296, glysoja_046675, glysoja_045964, glysoja_016501,
glysoja_027354, glysoja_000240, glysoja_008695, glysoja_008007, glysoja_017038, glysoja_044617, glysoja_025068, glysoja_010988, glysoja_046830, glysoja_018350, glysoja_044135, glysoja_007880, glysoja_016237, glysoja_037948, glysoja_022628, glysoja_035864, glysoja_028803, glysoja_039373, glysoja_035932, glysoja_009482, glysoja_031977, glysoja_018530, glysoja_044459, glysoja_021810, glysoja_003990,
glysoja_031227, glysoja_027744, glysoja_048607, glysoja_019680, glysoja_040281, glysoja_030043, glysoja_048585, glysoja_044160, glysoja_021759, glysoja_007852, glysoja_026048, glysoja_025025, glysoja_008271, glysoja_012098, glysoja_006885, glysoja_011213, glysoja_029048, glysoja_023968, glysoja_035034, glysoja_026376, glysoja_008736, glysoja_015601, glysoja_037299, glysoja_039816, glysoja_021132,
glysoja_003336, glysoja_016886, glysoja_003666, glysoja_029193, glysoja_046536, glysoja_025017, glysoja_032654, glysoja_020102, glysoja_034655, glysoja_011037, glysoja_040642, glysoja_019287, glysoja_044844, glysoja_044108, glysoja_007078, glysoja_000821, glysoja_041901, glysoja_043632, glysoja_004325, glysoja_006774, glysoja_022846, glysoja_028227, glysoja_046007, glysoja_019930, glysoja_046713,
glysoja_026250, glysoja_020389, glysoja_031519, glysoja_009206, glysoja_013674, glysoja_005638, glysoja_026584, glysoja_048488, glysoja_014932, glysoja_031260, glysoja_046278, glysoja_040026, glysoja_012375, glysoja_015790, glysoja_040713, glysoja_008632, glysoja_006711, glysoja_017861, glysoja_006226, glysoja_042357, glysoja_050241, glysoja_013402, glysoja_042641, glysoja_021735, glysoja_010640,
glysoja_002723, glysoja_020083, glysoja_026431, glysoja_008948, glysoja_041318, glysoja_003884, glysoja_024182, glysoja_028544, glysoja_041095, glysoja_011048, glysoja_008045, glysoja_039301, glysoja_019700, glysoja_020617, glysoja_030034, glysoja_009849, glysoja_005563, glysoja_016681, glysoja_045011, glysoja_014562, glysoja_047542, glysoja_013119, glysoja_048981, glysoja_013294, glysoja_001845,
glysoja_023599, glysoja_025387, glysoja_018254, glysoja_028633, glysoja_036977, glysoja_036948, glysoja_015491, glysoja_038859, glysoja_045458, glysoja_048831, glysoja_018074, glysoja_030088, glysoja_038572, glysoja_010504, glysoja_028476, glysoja_016829, glysoja_026723, glysoja_042224, glysoja_007266, glysoja_014013, glysoja_045974, glysoja_030771, glysoja_013716, glysoja_002047, glysoja_026422,
glysoja_047374, glysoja_031105, glysoja_038097, glysoja_044584, glysoja_030642, glysoja_019574, glysoja_023046, glysoja_025397, glysoja_036160, glysoja_033115, glysoja_037373, glysoja_008527, glysoja_031729, glysoja_047005, glysoja_026518, glysoja_010874, glysoja_020057, glysoja_045571, glysoja_035586, glysoja_044488, glysoja_024037, glysoja_041128, glysoja_012155, glysoja_035775, glysoja_001272,
glysoja_006749, glysoja_033699, glysoja_037389, glysoja_000482, glysoja_040835, glysoja_000382, glysoja_001486, glysoja_005496, glysoja_033000, glysoja_015071, glysoja_021677, glysoja_027854, glysoja_006174, glysoja_045951, glysoja_019357, glysoja_044494, glysoja_006309, glysoja_033942, glysoja_008962, glysoja_039772, glysoja_020944, glysoja_020335, glysoja_015173, glysoja_043583, glysoja_024095,
glysoja_012740, glysoja_042291, glysoja_011297, glysoja_011756, glysoja_002767, glysoja_001048, glysoja_049375, glysoja_043230, glysoja_037433, glysoja_017531, glysoja_034007, glysoja_009030, glysoja_006412, glysoja_040028, glysoja_021427, glysoja_029093, glysoja_029098, glysoja_044645, glysoja_025177, glysoja_024399, glysoja_024873, glysoja_013870, glysoja_048498, glysoja_040973, glysoja_034081,
glysoja_042326, glysoja_045032, glysoja_037692, glysoja_005820, glysoja_026297, glysoja_030650, glysoja_010995, glysoja_013792, glysoja_004414, glysoja_038982, glysoja_023901, glysoja_041732, glysoja_037596, glysoja_034405, glysoja_042947, glysoja_042035, glysoja_039532, glysoja_047843, glysoja_048293, glysoja_017218, glysoja_034025, glysoja_012832, glysoja_010075, glysoja_027945, glysoja_006166,
glysoja_009449, glysoja_037188, glysoja_040442, glysoja_011115, glysoja_021648, glysoja_006841, glysoja_018870, glysoja_020194, glysoja_002858, glysoja_004768, glysoja_026795, glysoja_042949, glysoja_010546, glysoja_042544, glysoja_035443, glysoja_016857, glysoja_002394, glysoja_044223, glysoja_011019, glysoja_029719, glysoja_038715, glysoja_025365, glysoja_036441, glysoja_025855, glysoja_024148,
glysoja_046321, glysoja_011370, glysoja_039250, glysoja_029859, glysoja_000043, glysoja_022081, glysoja_028062, glysoja_027116, glysoja_022764, glysoja_027467, glysoja_030143, glysoja_039553, glysoja_001928, glysoja_029730, glysoja_024685, glysoja_016656, glysoja_023923, glysoja_013688, glysoja_014660, glysoja_019742, glysoja_005228, glysoja_001679, glysoja_028770, glysoja_038669, glysoja_011896,
glysoja_001199, glysoja_027557, glysoja_011051, glysoja_012282, glysoja_020796, glysoja_036282, glysoja_003608, glysoja_015503, glysoja_016039, glysoja_015796, glysoja_013922, glysoja_021766, glysoja_024015, glysoja_017265, glysoja_014923, glysoja_045720, glysoja_016357, glysoja_024086, glysoja_026698, glysoja_022262, glysoja_044391, glysoja_037500, glysoja_030747, glysoja_028854, glysoja_022684,
glysoja_047312, glysoja_032758, glysoja_006237, glysoja_004889, glysoja_046880, glysoja_049628, glysoja_010122, glysoja_027824, glysoja_031394, glysoja_044474, glysoja_028413, glysoja_036609, glysoja_041572, glysoja_034035, glysoja_010324, glysoja_044977, glysoja_036398, glysoja_039750, glysoja_036381, glysoja_036871, glysoja_005866, glysoja_039118, glysoja_034786, glysoja_022750, glysoja_028058,
glysoja_029595, glysoja_008241, glysoja_003149, glysoja_003335, glysoja_006016, glysoja_028379, glysoja_018064, glysoja_027971, glysoja_006240, glysoja_009918, glysoja_031058, glysoja_027658, glysoja_018638, glysoja_029512, glysoja_018660, glysoja_018404, glysoja_006826, glysoja_042666, glysoja_015083, glysoja_014007, glysoja_043378, glysoja_041124, glysoja_001323, glysoja_019212, glysoja_033570,
glysoja_009039, glysoja_030332, glysoja_004591, glysoja_041577, glysoja_035676, glysoja_006871, glysoja_029583, glysoja_003386, glysoja_042323, glysoja_023706, glysoja_022214, glysoja_043139, glysoja_010026, glysoja_045952, glysoja_025455, glysoja_003265, glysoja_034477, glysoja_020546, glysoja_026599, glysoja_000619, glysoja_004090, glysoja_042271, glysoja_003182, glysoja_037773, glysoja_009269,
glysoja_041334, glysoja_007671, glysoja_047544, glysoja_043719, glysoja_026456, glysoja_011342, glysoja_023985, glysoja_040126, glysoja_043772, glysoja_039485, glysoja_040173, glysoja_020478, glysoja_043684, glysoja_036193, glysoja_000882, glysoja_041165, glysoja_011082, glysoja_012870, glysoja_016983, glysoja_001162, glysoja_022450, glysoja_035725, glysoja_034949, glysoja_013013, glysoja_007140,
glysoja_043449, glysoja_000033, glysoja_005516, glysoja_036337, glysoja_007082, glysoja_012738, glysoja_024072, glysoja_013770, glysoja_012695, glysoja_044511, glysoja_036943, glysoja_009340, glysoja_037445, glysoja_015043, glysoja_035013, glysoja_023484, glysoja_038352, glysoja_049262, glysoja_002431, glysoja_001934, glysoja_037936, glysoja_005283, glysoja_016819, glysoja_016968, glysoja_032148,
glysoja_046576, glysoja_026739, glysoja_004343, glysoja_016658, glysoja_028796, glysoja_005947, glysoja_036611, glysoja_005198, glysoja_007199, glysoja_017898, glysoja_011261, glysoja_048686, glysoja_041163, glysoja_032735, glysoja_015251, glysoja_045794, glysoja_047236, glysoja_023670, glysoja_020788, glysoja_002194, glysoja_039870, glysoja_035544, glysoja_048082, glysoja_022105, glysoja_036738,
glysoja_043800, glysoja_049558, glysoja_023627, glysoja_010544, glysoja_000255, glysoja_046010, glysoja_045366, glysoja_049922, glysoja_008802, glysoja_030559, glysoja_009748, glysoja_002335, glysoja_013661, glysoja_048177, glysoja_030407, glysoja_050198, glysoja_028626, glysoja_013188, glysoja_013986, glysoja_012647, glysoja_009261, glysoja_003312, glysoja_037517, glysoja_027220, glysoja_031994,
glysoja_008412, glysoja_024740, glysoja_021540, glysoja_036798, glysoja_030020, glysoja_050177, glysoja_026400, glysoja_049124, glysoja_042574, glysoja_004144, glysoja_043778, glysoja_034962, glysoja_007446, glysoja_003127, glysoja_016974, glysoja_005108, glysoja_027660, glysoja_038282, glysoja_021241, glysoja_015463, glysoja_020521, glysoja_010604, glysoja_037048, glysoja_043096, glysoja_025237,
glysoja_048931, glysoja_005834, glysoja_032793, glysoja_040085, glysoja_027219, glysoja_004603, glysoja_046857, glysoja_002365, glysoja_043160, glysoja_036360, glysoja_025854, glysoja_018517, glysoja_027089, glysoja_033377, glysoja_025212, glysoja_005368, glysoja_000600, glysoja_036717, glysoja_026100, glysoja_033565, glysoja_012726, glysoja_031812, glysoja_019554, glysoja_003943, glysoja_002418,
glysoja_023632, glysoja_006636, glysoja_018426, glysoja_020693, glysoja_002169, glysoja_037255, glysoja_016975, glysoja_002808, glysoja_026197, glysoja_013675, glysoja_013329, glysoja_019433, glysoja_001143, glysoja_009214, glysoja_045020, glysoja_030379, glysoja_047283, glysoja_035116, glysoja_045798, glysoja_008069, glysoja_036342, glysoja_043147, glysoja_005974, glysoja_001119, glysoja_045496,
glysoja_002693, glysoja_032599, glysoja_000280, glysoja_027861, glysoja_001495, glysoja_042068, glysoja_012885, glysoja_004539, glysoja_010011, glysoja_024232, glysoja_008806, glysoja_031697, glysoja_024259, glysoja_016168, glysoja_031413, glysoja_003768, glysoja_011061, glysoja_038186, glysoja_050313, glysoja_032549, glysoja_022227, glysoja_038393, glysoja_025868, glysoja_038876, glysoja_038567,
glysoja_014312, glysoja_004769, glysoja_043256, glysoja_001066, glysoja_014497, glysoja_025423, glysoja_021949, glysoja_031401, glysoja_036134, glysoja_025388, glysoja_038787, glysoja_034110, glysoja_033233, glysoja_029184, glysoja_003074, glysoja_011905, glysoja_010220, glysoja_041721, glysoja_005185, glysoja_034785, glysoja_025611, glysoja_036757, glysoja_014889, glysoja_013961, glysoja_013600,
glysoja_048704, glysoja_011906, glysoja_033644, glysoja_005395, glysoja_011992, glysoja_046335, glysoja_011112, glysoja_046301, glysoja_004644, glysoja_017605, glysoja_033649, glysoja_008688, glysoja_031512, glysoja_040261, glysoja_031907, glysoja_024806, glysoja_041904, glysoja_001189, glysoja_033850, glysoja_041731, glysoja_020346, glysoja_026052, glysoja_048727, glysoja_040947, glysoja_012754,
glysoja_015164, glysoja_012973, glysoja_035718, glysoja_044125, glysoja_029882, glysoja_027933, glysoja_045270, glysoja_043273, glysoja_000999, glysoja_011615, glysoja_048629, glysoja_035757, glysoja_034881, glysoja_043655, glysoja_009117, glysoja_028752, glysoja_047974, glysoja_011284, glysoja_028479, glysoja_008647, glysoja_041799, glysoja_042489, glysoja_001333, glysoja_025687, glysoja_002082,
glysoja_003923, glysoja_008666, glysoja_046734, glysoja_041505, glysoja_016027, glysoja_030480, glysoja_001240, glysoja_002343, glysoja_027469, glysoja_013942, glysoja_006196, glysoja_004112, glysoja_033099, glysoja_040116, glysoja_004497, glysoja_047168, glysoja_018571, glysoja_018621, glysoja_038970, glysoja_020527, glysoja_015019, glysoja_010131, glysoja_037102, glysoja_018189, glysoja_019307,
glysoja_015238, glysoja_036255, glysoja_031665, glysoja_029300, glysoja_017214, glysoja_040989, glysoja_029372, glysoja_016702, glysoja_023806, glysoja_001576, glysoja_005539, glysoja_013418, glysoja_020336, glysoja_044565, glysoja_004356, glysoja_016278, glysoja_045446, glysoja_017064, glysoja_040736, glysoja_018755, glysoja_004677, glysoja_018513, glysoja_049835, glysoja_021439, glysoja_000387,
glysoja_007229, glysoja_005504, glysoja_047063, glysoja_003822, glysoja_000564, glysoja_024984, glysoja_024219, glysoja_006180, glysoja_045767, glysoja_031083, glysoja_021517, glysoja_042350, glysoja_032770, glysoja_027402, glysoja_016065, glysoja_041446, glysoja_048259, glysoja_029817, glysoja_039430, glysoja_017782, glysoja_003550, glysoja_009831, glysoja_034497, glysoja_033176, glysoja_000032,
glysoja_035084, glysoja_005743, glysoja_031591, glysoja_032191, glysoja_041593, glysoja_025533, glysoja_021063, glysoja_003577, glysoja_024673, glysoja_023630, glysoja_030105, glysoja_009766, glysoja_015237, glysoja_030908, glysoja_018482, glysoja_018209, glysoja_019453, glysoja_009527, glysoja_023508, glysoja_008525, glysoja_019528, glysoja_024403, glysoja_040646, glysoja_019308, glysoja_028897,
glysoja_031325, glysoja_018531, glysoja_025937, glysoja_004199, glysoja_048913, glysoja_041526, glysoja_034622, glysoja_007260, glysoja_023513, glysoja_031128, glysoja_029378, glysoja_028955, glysoja_010156, glysoja_035710, glysoja_027499, glysoja_023122, glysoja_014512, glysoja_018013, glysoja_019890, glysoja_041989, glysoja_020535, glysoja_037369, glysoja_021242, glysoja_012025, glysoja_029886,
glysoja_030056, glysoja_041663, glysoja_012617, glysoja_011529, glysoja_000562, glysoja_048939, glysoja_007803, glysoja_003757, glysoja_004534, glysoja_024073, glysoja_042980, glysoja_005184, glysoja_004582, glysoja_018504, glysoja_014616, glysoja_015244, glysoja_001120, glysoja_044966, glysoja_014880, glysoja_027788, glysoja_013474, glysoja_016910, glysoja_047128, glysoja_018330, glysoja_034121
